NAD(+) biosynthesis in Spizaetus tyrannus

Class: Cofactor biosynthesis. Proteins placed by automatic annotation (unreviewed entries).

Sub-pathway: nicotinamide D-ribonucleotide from 5-phospho-alpha-D-ribose 1-diphosphate and nicotinamide
Step 1 of 1: nicotinamide phosphoribosyltransferase (EC 2.4.2.12). Genes: Nampt (SPITYR_R14153, A0A7L0BLA9)
  beta-nicotinamide D-ribonucleotide + diphosphate = 5-phospho-alpha-D-ribose 1-diphosphate + nicotinamide + H(+) [RHEA:16149]

Sub-pathway: nicotinate D-ribonucleotide from nicotinate
Step 1 of 1: nicotinate phosphoribosyltransferase (EC 6.3.4.21). Genes: Naprt (SPITYR_R08069, A0A7L0C375)
  5-phospho-alpha-D-ribose 1-diphosphate + nicotinate + ATP + H2O = nicotinate beta-D-ribonucleotide + ADP + phosphate + diphosphate [RHEA:36163]

Sub-pathway: deamido-NAD(+) from nicotinate D-ribonucleotide
Step 1 of 1: nicotinate-nucleotide adenylyltransferase (EC 2.7.7.18); nicotinamide-nucleotide adenylyltransferase (EC 2.7.7.1). Genes: Nmnat1 (SPITYR_R00278, A0A7L0BNT3), Nmnat3 (SPITYR_R01177, A0A7L0C975)
  nicotinate beta-D-ribonucleotide + ATP + H(+) = deamido-NAD(+) + diphosphate [RHEA:22860]
  beta-nicotinamide D-ribonucleotide + ATP + H(+) = diphosphate + NAD(+) [RHEA:21360]

Not placed at a step:
Other members. Genes: Nadsyn1 (SPITYR_R12771, A0A7L0BG63)
